Organism: Aquilegia oxysepala
Source: MapMan bin assignment (PLAZA 5.0)

Ion-chelate reductase (7):
Aqoxy5G03764, Aqoxy6G00006, Aqoxy6G00512, Aqoxy6G00513, Aqoxy7G00249, Aqoxy7G00250, Aqoxy7G00251

MapMan bin: Nutrient uptake > metal homeostasis > reduction-based strategy uptake
Identifier: 25.4.1
Parent bin: Nutrient uptake > metal homeostasis
Child terms with annotated genes: Nutrient uptake > metal homeostasis > reduction-based strategy uptake > metal ion-chelate reductase (FRO) (7)
